Nucleotide metabolism > purines > extracellular ATP
Oryza sativa ssp. indica, MapMan bin assignment (PLAZA 5.0)

Identifier: 6.1.6
Parent bin: Nucleotide metabolism > purines
Child terms with annotated genes: Nucleotide metabolism > purines > extracellular ATP > ATP exporter (ANT1) (1); Nucleotide metabolism > purines > extracellular ATP > apyrase (APY) (2); Nucleotide metabolism > purines > extracellular ATP > adenosine proton symporter (ENT3) (3); Nucleotide metabolism > purines > extracellular ATP > nucleoside hydrolase (NSH3) (2); Nucleotide metabolism > purines > extracellular ATP > adenine uptake transporter (AZG) (2)

Nucleotide metabolism > purines > extracellular ATP > ATP exporter (ANT1) (1):
OsR498G0511263500.01

Nucleotide metabolism > purines > extracellular ATP > apyrase (APY) (2):
- OsR498G0306046100.01
- OsR498G0816159500.01

Nucleotide metabolism > purines > extracellular ATP > adenosine proton symporter (ENT3) (3):
- OsR498G0714561800.01
- OsR498G0714562400.01
- OsR498G0714563000.01

Nucleotide metabolism > purines > extracellular ATP > nucleoside hydrolase (NSH3) (2):
- OsR498G0510811600.01
- OsR498G0510810400.01

Nucleotide metabolism > purines > extracellular ATP > adenine uptake transporter (AZG) (2):
- OsR498G0510530600.01
- OsR498G1119995500.01
